One subsystem of EMBL GEMs Mycobacterium bacteremicum DSM 45578, a genome-scale metabolic model of Mycobacterium bacteremicum DSM 45578: 3 reactions and 4 genes.
The model file names no subsystems; reactions are grouped by the subsystem or pathway that their identifiers have in BiGG, VMH, KEGG or MetaCyc, so a group may be only a fragment of its pathway.

1. Amidase, EC 3.5.1.4
   H2O + Acetamide => Acetate + Ammonium  (cytosol)
   Genes: WP_083055843.1 or WP_083061122.1

2. Choline dehydrogenase, EC 1.1.1.1
   Choline + Nicotinamide adenine dinucleotide => Betaine aldehyde + H+ + Nicotinamide adenine dinucleotide - reduced  (cytosol)
   Genes: WP_083055062.1 or WP_083055580.1

3. NH4OH dissociation
   H+ + Ammonium hydroxide <=> H2O + Ammonium  (cytosol)

Subsystem: Other Amino Acid Metabolism